beta-Alanine metabolism in Vulcanisaeta moutnovskia 768-28
Subsystem of KBase model GCF_000190315.1, a genome-scale metabolic model of Vulcanisaeta moutnovskia 768-28. It holds 5 reactions and 8 genes.
The model file names no subsystems; reactions are grouped by the subsystem or pathway that their identifiers have in BiGG, VMH, KEGG or MetaCyc, so a group may be only a fragment of its pathway.

1. 3-Oxopropanoate:NAD+ oxidoreductase (decarboxylating, CoA-acetylating), EC 1.2.1.18, 1.2.1.27
   NAD + CoA + 3-Oxopropanoate <=> NADH + CO2 + Acetyl-CoA  (cytosol)
   Genes: VMUT_RS06105

2. 3-Hydroxypropionyl-CoA hydro-lyase, EC 4.2.1.116, 4.2.1.17
   3-Hydroxypropanoyl-CoA <=> H2O + Acrylyl-CoA  (cytosol)
   Genes: VMUT_RS00095 and VMUT_RS01775 and VMUT_RS08260 and VMUT_RS03050 and VMUT_RS07110

3. beta-alanine:2-oxoglutarate aminotransferase, EC 2.6.1.19, 2.6.1.55
   L-Glutamate + 3-Oxopropanoate => 2-Oxoglutarate + beta-Alanine  (cytosol)

4. 3-aminopropanal:NAD+ oxidoreductase, EC 1.2.1.-, 1.2.1.19, 1.2.1.3
   NADH + 2 H+ + beta-Alanine <=> H2O + NAD + 3-Aminopropanal  (cytosol)
   Genes: VMUT_RS11940 and VMUT_RS03140

5. (R)-Pantoate:beta-alanine ligase (AMP-forming), EC 6.3.2.1
   ATP + beta-Alanine + Pantoate => PPi + AMP + 2 H+ + PAN  (cytosol)

Genes: VMUT_RS06105, VMUT_RS00095, VMUT_RS01775, VMUT_RS08260, VMUT_RS03050, VMUT_RS07110, VMUT_RS11940, VMUT_RS03140